Organism: Eragrostis curvula
Source: MapMan bin assignment (PLAZA 5.0)

Genes assigned to this bin (1):
- EJB05_20514

MapMan bin: Lipid metabolism > sphingolipid biosynthesis > ceramide kinase
Identifier: 5.4.13
Parent bin: Lipid metabolism > sphingolipid biosynthesis
